Lycopene biosynthesis in Dorcoceras hygrometricum

Class: Carotenoid biosynthesis. Proteins placed by automatic annotation (unreviewed entries).

Member: 15-cis-phytoene desaturase (EC 1.3.5.5). Genes: F511_14096 (A0A2Z7CNS7)
  2 a plastoquinone + 15-cis-phytoene = 9,9',15-tri-cis-zeta-carotene + 2 a plastoquinol [RHEA:30287]
Member: 9,9'-di-cis-zeta-carotene desaturase (EC 1.3.5.6). Genes: F511_26140 (A0A2Z7CKL9)
  9,9'-di-cis-zeta-carotene + 2 a quinone = 7,7',9,9'-tetra-cis-lycopene + 2 a quinol [RHEA:30955]
Member: prolycopene isomerase (EC 5.2.1.13). Genes: F511_09584 (A0A2Z7CQD0)
  7,7',9,9'-tetra-cis-lycopene = all-trans-lycopene [RHEA:30971]
